Glycerophospholipid metabolism in Kluyveromyces lactis (part 1 of 8)
Subsystem of ecModel (Yeast-Species-GEMs, ec_Kluyveromyces_lactis_GEM), a genome-scale metabolic model of Kluyveromyces lactis. It holds 907 reactions and 39 genes.

- ATP + ethanolamine → ADP + H+ + O-phosphoethanolamine in the cytoplasm. ethanolamine kinase (EC 2.7.1.32, 2.7.1.82), encoded by KLLA0_D16500g [Q6CQK1_KLULA].
- CTP + H+ + O-phosphoethanolamine → CDP-ethanolamine + diphosphate in the cytoplasm. phosphoethanolamine cytidyltransferase (EC 2.7.7.14), encoded by ECT1 [Q6CST2_KLULA].
- H2O + sn-glycero-3-phosphocholine → choline + glycerol 3-phosphate + H+ in the cytoplasm. glycerophosphodiester phosphodiesterase (glycerophosphocholine) (EC 3.1.4.46), encoded by GDE1 [Q6CLT0_KLULA].
- ATP + choline → ADP + choline phosphate + H+ in the cytoplasm. choline kinase (EC 2.7.1.32), encoded by KLLA0_D16500g [Q6CQK1_KLULA].
- choline phosphate + CTP + H+ → CDP-choline + diphosphate in the cytoplasm. choline phosphate cytididyltransferase (EC 2.7.7.15), encoded by PCT1 [Q6CMZ1_KLULA].
- palmitoyl-CoA + glycerol 3-phosphate → CoA + 1-acyl-sn-glycerol 3-phosphate (16:0) in the endoplasmic reticulum membrane. glycerol-3-phosphate acyltransferase (16:0), ER membrane (EC 2.3.1.15, 2.3.1.42), encoded by SCT1 [Q6CJT4_KLULA] or GPT2 [YKR067W].
- palmitoleoyl-CoA(4-) + 1-acyl-sn-glycerol 3-phosphate (16:0) → CoA + phosphatidate (1-16:0, 2-16:1) in the endoplasmic reticulum membrane. 1-acyl-sn-glycerol-3-phosphate acyltransferase (1-16:0, 2-16:1), ER membrane (EC 2.3.1.23, 2.3.1.51), encoded by ALE1 [Q6CJA4_KLULA].
- H2O + phosphatidate (1-16:0, 2-16:1) → phosphate + diglyceride (1-16:0, 2-16:1) in the endoplasmic reticulum membrane. PA phosphatase (1-16:0, 2-16:1), ER membrane (EC 3.1.3.4), encoded by PAH1 [Q6CRD9_KLULA].
- diglyceride (1-16:0, 2-16:1) + CTP → H+ + phosphatidate (1-16:0, 2-16:1) + CDP in the endoplasmic reticulum membrane. DAG kinase (1-16:0, 2-16:1), ER membrane (EC 2.7.1.174), encoded by DGK1 [Q6CKR7_KLULA].
- H+ [endoplasmic reticulum membrane] + phosphatidate (1-16:0, 2-16:1) [endoplasmic reticulum membrane] + CTP [endoplasmic reticulum membrane] + 3.1141e-05 prot_Q6CIR2 [cytoplasm] → diphosphate [endoplasmic reticulum membrane] + CDP-diacylglycerol (1-16:0, 2-16:1) [endoplasmic reticulum membrane]. CDP-diacylglycerol synthase (1-16:0, 2-16:1), ER membrane (No1), encoded by CDS1 [Q6CIR2_KLULA].
- CDP-diacylglycerol (1-16:0, 2-16:1) [endoplasmic reticulum membrane] + L-serine [endoplasmic reticulum membrane] + 8.547e-07 prot_Q6CKK6 [cytoplasm] → H+ [endoplasmic reticulum membrane] + CMP [endoplasmic reticulum membrane] + phosphatidyl-L-serine (1-16:0, 2-16:1) [endoplasmic reticulum membrane]. PS synthase (1-16:0, 2-16:1), ER membrane (No1), encoded by CHO1 [Q6CKK6_KLULA].
- CDP-diacylglycerol (1-16:0, 2-16:1) [endoplasmic reticulum membrane] + myo-inositol [endoplasmic reticulum membrane] + 0.00061275 prot_Q6CQR2 [cytoplasm] → H+ [endoplasmic reticulum membrane] + CMP [endoplasmic reticulum membrane] + 1-phosphatidyl-1D-myo-inositol (1-16:0, 2-16:1) [endoplasmic reticulum membrane]. PI synthase (1-16:0, 2-16:1), ER membrane (No1), encoded by PIS1 [Q6CQR2_KLULA].
- diphosphate [endoplasmic reticulum membrane] + CDP-diacylglycerol (1-16:0, 2-16:1) [endoplasmic reticulum membrane] + 3.1141e-05 prot_Q6CIR2 [cytoplasm] → H+ [endoplasmic reticulum membrane] + phosphatidate (1-16:0, 2-16:1) [endoplasmic reticulum membrane] + CTP [endoplasmic reticulum membrane]. CDP-diacylglycerol synthase (1-16:0, 2-16:1), ER membrane (reversible) (No1), encoded by CDS1 [Q6CIR2_KLULA].
- diglyceride (1-16:1, 2-16:1) + CTP → H+ + phosphatidate (1-16:1, 2-16:1) + CDP in the endoplasmic reticulum membrane. DAG kinase (1-16:1, 2-16:1), ER membrane (EC 2.7.1.174), encoded by DGK1 [Q6CKR7_KLULA].
- H2O + phosphatidate (1-16:1, 2-16:1) → phosphate + diglyceride (1-16:1, 2-16:1) in the endoplasmic reticulum membrane. PA phosphatase (1-16:1, 2-16:1), ER membrane (EC 3.1.3.4), encoded by PAH1 [Q6CRD9_KLULA].
- diglyceride (1-16:1, 2-16:1) + CDP-ethanolamine → H+ + CMP + phosphatidylethanolamine (1-16:1, 2-16:1) in the endoplasmic reticulum membrane. ethanolaminephosphotransferase (1-16:1, 2-16:1), ER membrane (EC 2.7.8.1, 2.7.8.2), encoded by EPT1 [YHR123W].
- S-adenosyl-L-methionine + phosphatidylethanolamine (1-16:1, 2-16:1) → pmet_r_2489 in the endoplasmic reticulum membrane. PE methyltransferase (1-16:1, 2-16:1), ER membrane (arm), encoded by CHO2 [CHO2_KLULA] or OPI3 [Q6CV75_KLULA].
- 9.7012e-06 prot_Q6CJI9 [cytoplasm] + pmet_r_2489 [endoplasmic reticulum membrane] → H+ [endoplasmic reticulum membrane] + S-adenosyl-L-homocysteine [endoplasmic reticulum membrane] + phosphatidyl-N-methylethanolamine (1-16:1, 2-16:1) [endoplasmic reticulum membrane]. PE methyltransferase (1-16:1, 2-16:1), ER membrane (No1), encoded by CHO2 [CHO2_KLULA].
- S-adenosyl-L-methionine [endoplasmic reticulum membrane] + phosphatidyl-N-methylethanolamine (1-16:1, 2-16:1) [endoplasmic reticulum membrane] + 3.9683e-05 prot_Q6CV75 [cytoplasm] → H+ [endoplasmic reticulum membrane] + S-adenosyl-L-homocysteine [endoplasmic reticulum membrane] + phosphatidyl-N,N-dimethylethanolamine (1-16:1, 2-16:1) [endoplasmic reticulum membrane]. phosphatidyl-N-methylethanolamine methyltransferase (1-16:1, 2-16:1), ER membrane (No1), encoded by OPI3 [Q6CV75_KLULA].
- S-adenosyl-L-methionine [endoplasmic reticulum membrane] + phosphatidyl-N,N-dimethylethanolamine (1-16:1, 2-16:1) [endoplasmic reticulum membrane] + 3.9683e-05 prot_Q6CV75 [cytoplasm] → H+ [endoplasmic reticulum membrane] + S-adenosyl-L-homocysteine [endoplasmic reticulum membrane] + phosphatidylcholine (1-16:1, 2-16:1) [endoplasmic reticulum membrane]. phosphatidyl-N,N-dimethylethanolamine methyltransferase (1-16:1, 2-16:1), ER membrane (No1), encoded by OPI3 [Q6CV75_KLULA].
- H2O [endoplasmic reticulum membrane] + phosphatidylcholine (1-16:1, 2-16:1) [endoplasmic reticulum membrane] + 1.4065e-07 prot_Q6CWC2 [cytoplasm] → H+ [endoplasmic reticulum membrane] + palmitoleate [endoplasmic reticulum membrane] + 1-acylglycerophosphocholine (16:1) [endoplasmic reticulum membrane]. PC phospholipase B (1-16:1, 2-16:1), ER membrane (No1), encoded by NTE1 [NTE1_KLULA].
- H2O [endoplasmic reticulum membrane] + 1-acylglycerophosphocholine (16:1) [endoplasmic reticulum membrane] + 1.4065e-07 prot_Q6CWC2 [cytoplasm] → H+ [endoplasmic reticulum membrane] + palmitoleate [endoplasmic reticulum membrane] + sn-glycero-3-phosphocholine [endoplasmic reticulum membrane]. LPC phospholipase B (16:1), ER membrane (No1), encoded by NTE1 [NTE1_KLULA].
- 3.9683e-05 prot_Q6CV75 [cytoplasm] + pmet_r_2489 [endoplasmic reticulum membrane] → H+ [endoplasmic reticulum membrane] + S-adenosyl-L-homocysteine [endoplasmic reticulum membrane] + phosphatidyl-N-methylethanolamine (1-16:1, 2-16:1) [endoplasmic reticulum membrane]. PE methyltransferase (1-16:1, 2-16:1), ER membrane (No2), encoded by OPI3 [Q6CV75_KLULA].
- diglyceride (1-16:1, 2-16:1) + CDP-choline → H+ + CMP + phosphatidylcholine (1-16:1, 2-16:1) in the endoplasmic reticulum membrane. cholinephosphotransferase (1-16:1, 2-16:1), ER membrane (EC 2.7.8.1, 2.7.8.2), encoded by EPT1 [YHR123W] or CPT1 [Q6CIS5_KLULA].
- H+ [endoplasmic reticulum membrane] + phosphatidate (1-16:1, 2-16:1) [endoplasmic reticulum membrane] + CTP [endoplasmic reticulum membrane] + 3.1141e-05 prot_Q6CIR2 [cytoplasm] → diphosphate [endoplasmic reticulum membrane] + CDP-diacylglycerol (1-16:1, 2-16:1) [endoplasmic reticulum membrane]. CDP-diacylglycerol synthase (1-16:1, 2-16:1), ER membrane (No1), encoded by CDS1 [Q6CIR2_KLULA].
- CDP-diacylglycerol (1-16:1, 2-16:1) [endoplasmic reticulum membrane] + L-serine [endoplasmic reticulum membrane] + 8.547e-07 prot_Q6CKK6 [cytoplasm] → H+ [endoplasmic reticulum membrane] + CMP [endoplasmic reticulum membrane] + phosphatidyl-L-serine (1-16:1, 2-16:1) [endoplasmic reticulum membrane]. PS synthase (1-16:1, 2-16:1), ER membrane (No1), encoded by CHO1 [Q6CKK6_KLULA].
- CDP-diacylglycerol (1-16:1, 2-16:1) [endoplasmic reticulum membrane] + myo-inositol [endoplasmic reticulum membrane] + 0.00061275 prot_Q6CQR2 [cytoplasm] → H+ [endoplasmic reticulum membrane] + CMP [endoplasmic reticulum membrane] + 1-phosphatidyl-1D-myo-inositol (1-16:1, 2-16:1) [endoplasmic reticulum membrane]. PI synthase (1-16:1, 2-16:1), ER membrane (No1), encoded by PIS1 [Q6CQR2_KLULA].
- diphosphate [endoplasmic reticulum membrane] + CDP-diacylglycerol (1-16:1, 2-16:1) [endoplasmic reticulum membrane] + 3.1141e-05 prot_Q6CIR2 [cytoplasm] → H+ [endoplasmic reticulum membrane] + phosphatidate (1-16:1, 2-16:1) [endoplasmic reticulum membrane] + CTP [endoplasmic reticulum membrane]. CDP-diacylglycerol synthase (1-16:1, 2-16:1), ER membrane (reversible) (No1), encoded by CDS1 [Q6CIR2_KLULA].
- diglyceride (1-18:0, 2-16:1) + CTP → H+ + phosphatidate (1-18:0, 2-16:1) + CDP in the endoplasmic reticulum membrane. DAG kinase (1-18:0, 2-16:1), ER membrane (EC 2.7.1.174), encoded by DGK1 [Q6CKR7_KLULA].
- H2O + phosphatidate (1-18:0, 2-16:1) → phosphate + diglyceride (1-18:0, 2-16:1) in the endoplasmic reticulum membrane. PA phosphatase (1-18:0, 2-16:1), ER membrane (EC 3.1.3.4), encoded by PAH1 [Q6CRD9_KLULA].
- diglyceride (1-18:0, 2-16:1) + CDP-ethanolamine → H+ + CMP + phosphatidylethanolamine (1-18:0, 2-16:1) in the endoplasmic reticulum membrane. ethanolaminephosphotransferase (1-18:0, 2-16:1), ER membrane (EC 2.7.8.1, 2.7.8.2), encoded by EPT1 [YHR123W].
- S-adenosyl-L-methionine + phosphatidylethanolamine (1-18:0, 2-16:1) → pmet_r_2490 in the endoplasmic reticulum membrane. PE methyltransferase (1-18:0, 2-16:1), ER membrane (arm), encoded by CHO2 [CHO2_KLULA] or OPI3 [Q6CV75_KLULA].
- 9.7012e-06 prot_Q6CJI9 [cytoplasm] + pmet_r_2490 [endoplasmic reticulum membrane] → H+ [endoplasmic reticulum membrane] + S-adenosyl-L-homocysteine [endoplasmic reticulum membrane] + phosphatidyl-N-methylethanolamine (1-18:0, 2-16:1) [endoplasmic reticulum membrane]. PE methyltransferase (1-18:0, 2-16:1), ER membrane (No1), encoded by CHO2 [CHO2_KLULA].
- S-adenosyl-L-methionine [endoplasmic reticulum membrane] + phosphatidyl-N-methylethanolamine (1-18:0, 2-16:1) [endoplasmic reticulum membrane] + 3.9683e-05 prot_Q6CV75 [cytoplasm] → H+ [endoplasmic reticulum membrane] + S-adenosyl-L-homocysteine [endoplasmic reticulum membrane] + phosphatidyl-N,N-dimethylethanolamine (1-18:0, 2-16:1) [endoplasmic reticulum membrane]. phosphatidyl-N-methylethanolamine methyltransferase (1-18:0, 2-16:1), ER membrane (No1), encoded by OPI3 [Q6CV75_KLULA].
- S-adenosyl-L-methionine [endoplasmic reticulum membrane] + phosphatidyl-N,N-dimethylethanolamine (1-18:0, 2-16:1) [endoplasmic reticulum membrane] + 3.9683e-05 prot_Q6CV75 [cytoplasm] → H+ [endoplasmic reticulum membrane] + S-adenosyl-L-homocysteine [endoplasmic reticulum membrane] + phosphatidylcholine (1-18:0, 2-16:1) [endoplasmic reticulum membrane]. phosphatidyl-N,N-dimethylethanolamine methyltransferase (1-18:0, 2-16:1), ER membrane (No1), encoded by OPI3 [Q6CV75_KLULA].
- H2O [endoplasmic reticulum membrane] + phosphatidylcholine (1-18:0, 2-16:1) [endoplasmic reticulum membrane] + 1.4065e-07 prot_Q6CWC2 [cytoplasm] → H+ [endoplasmic reticulum membrane] + palmitoleate [endoplasmic reticulum membrane] + 1-acylglycerophosphocholine (18:0) [endoplasmic reticulum membrane]. PC phospholipase B (1-18:0, 2-16:1), ER membrane (No1), encoded by NTE1 [NTE1_KLULA].
- H2O [endoplasmic reticulum membrane] + 1-acylglycerophosphocholine (18:0) [endoplasmic reticulum membrane] + 1.4065e-07 prot_Q6CWC2 [cytoplasm] → H+ [endoplasmic reticulum membrane] + stearate [endoplasmic reticulum membrane] + sn-glycero-3-phosphocholine [endoplasmic reticulum membrane]. LPC phospholipase B (18:0), ER membrane (No1), encoded by NTE1 [NTE1_KLULA].
- 3.9683e-05 prot_Q6CV75 [cytoplasm] + pmet_r_2490 [endoplasmic reticulum membrane] → H+ [endoplasmic reticulum membrane] + S-adenosyl-L-homocysteine [endoplasmic reticulum membrane] + phosphatidyl-N-methylethanolamine (1-18:0, 2-16:1) [endoplasmic reticulum membrane]. PE methyltransferase (1-18:0, 2-16:1), ER membrane (No2), encoded by OPI3 [Q6CV75_KLULA].
- diglyceride (1-18:0, 2-16:1) + CDP-choline → H+ + CMP + phosphatidylcholine (1-18:0, 2-16:1) in the endoplasmic reticulum membrane. cholinephosphotransferase (1-18:0, 2-16:1), ER membrane (EC 2.7.8.1, 2.7.8.2), encoded by EPT1 [YHR123W] or CPT1 [Q6CIS5_KLULA].
- H+ [endoplasmic reticulum membrane] + phosphatidate (1-18:0, 2-16:1) [endoplasmic reticulum membrane] + CTP [endoplasmic reticulum membrane] + 3.1141e-05 prot_Q6CIR2 [cytoplasm] → diphosphate [endoplasmic reticulum membrane] + CDP-diacylglycerol (1-18:0, 2-16:1) [endoplasmic reticulum membrane]. CDP-diacylglycerol synthase (1-18:0, 2-16:1), ER membrane (No1), encoded by CDS1 [Q6CIR2_KLULA].
- CDP-diacylglycerol (1-18:0, 2-16:1) [endoplasmic reticulum membrane] + L-serine [endoplasmic reticulum membrane] + 8.547e-07 prot_Q6CKK6 [cytoplasm] → H+ [endoplasmic reticulum membrane] + CMP [endoplasmic reticulum membrane] + phosphatidyl-L-serine (1-18:0, 2-16:1) [endoplasmic reticulum membrane]. PS synthase (1-18:0, 2-16:1), ER membrane (No1), encoded by CHO1 [Q6CKK6_KLULA].
- CDP-diacylglycerol (1-18:0, 2-16:1) [endoplasmic reticulum membrane] + myo-inositol [endoplasmic reticulum membrane] + 0.00061275 prot_Q6CQR2 [cytoplasm] → H+ [endoplasmic reticulum membrane] + CMP [endoplasmic reticulum membrane] + 1-phosphatidyl-1D-myo-inositol (1-18:0, 2-16:1) [endoplasmic reticulum membrane]. PI synthase (1-18:0, 2-16:1), ER membrane (No1), encoded by PIS1 [Q6CQR2_KLULA].
- diphosphate [endoplasmic reticulum membrane] + CDP-diacylglycerol (1-18:0, 2-16:1) [endoplasmic reticulum membrane] + 3.1141e-05 prot_Q6CIR2 [cytoplasm] → H+ [endoplasmic reticulum membrane] + phosphatidate (1-18:0, 2-16:1) [endoplasmic reticulum membrane] + CTP [endoplasmic reticulum membrane]. CDP-diacylglycerol synthase (1-18:0, 2-16:1), ER membrane (reversible) (No1), encoded by CDS1 [Q6CIR2_KLULA].
- diglyceride (1-18:1, 2-16:1) + CTP → H+ + phosphatidate (1-18:1, 2-16:1) + CDP in the endoplasmic reticulum membrane. DAG kinase (1-18:1, 2-16:1), ER membrane (EC 2.7.1.174), encoded by DGK1 [Q6CKR7_KLULA].
- H2O + phosphatidate (1-18:1, 2-16:1) → phosphate + diglyceride (1-18:1, 2-16:1) in the endoplasmic reticulum membrane. PA phosphatase (1-18:1, 2-16:1), ER membrane (EC 3.1.3.4), encoded by PAH1 [Q6CRD9_KLULA].
- diglyceride (1-18:1, 2-16:1) + CDP-ethanolamine → H+ + CMP + phosphatidylethanolamine (1-18:1, 2-16:1) in the endoplasmic reticulum membrane. ethanolaminephosphotransferase (1-18:1, 2-16:1), ER membrane (EC 2.7.8.1, 2.7.8.2), encoded by EPT1 [YHR123W].
- S-adenosyl-L-methionine + phosphatidylethanolamine (1-18:1, 2-16:1) → pmet_r_2491 in the endoplasmic reticulum membrane. PE methyltransferase (1-18:1, 2-16:1), ER membrane (arm), encoded by CHO2 [CHO2_KLULA] or OPI3 [Q6CV75_KLULA].
- 9.7012e-06 prot_Q6CJI9 [cytoplasm] + pmet_r_2491 [endoplasmic reticulum membrane] → H+ [endoplasmic reticulum membrane] + S-adenosyl-L-homocysteine [endoplasmic reticulum membrane] + phosphatidyl-N-methylethanolamine (1-18:1, 2-16:1) [endoplasmic reticulum membrane]. PE methyltransferase (1-18:1, 2-16:1), ER membrane (No1), encoded by CHO2 [CHO2_KLULA].
- S-adenosyl-L-methionine [endoplasmic reticulum membrane] + phosphatidyl-N-methylethanolamine (1-18:1, 2-16:1) [endoplasmic reticulum membrane] + 3.9683e-05 prot_Q6CV75 [cytoplasm] → H+ [endoplasmic reticulum membrane] + S-adenosyl-L-homocysteine [endoplasmic reticulum membrane] + phosphatidyl-N,N-dimethylethanolamine (1-18:1, 2-16:1) [endoplasmic reticulum membrane]. phosphatidyl-N-methylethanolamine methyltransferase (1-18:1, 2-16:1), ER membrane (No1), encoded by OPI3 [Q6CV75_KLULA].
- S-adenosyl-L-methionine [endoplasmic reticulum membrane] + phosphatidyl-N,N-dimethylethanolamine (1-18:1, 2-16:1) [endoplasmic reticulum membrane] + 3.9683e-05 prot_Q6CV75 [cytoplasm] → H+ [endoplasmic reticulum membrane] + S-adenosyl-L-homocysteine [endoplasmic reticulum membrane] + phosphatidylcholine (1-18:1, 2-16:1) [endoplasmic reticulum membrane]. phosphatidyl-N,N-dimethylethanolamine methyltransferase (1-18:1, 2-16:1), ER membrane (No1), encoded by OPI3 [Q6CV75_KLULA].
- H2O [endoplasmic reticulum membrane] + phosphatidylcholine (1-18:1, 2-16:1) [endoplasmic reticulum membrane] + 1.4065e-07 prot_Q6CWC2 [cytoplasm] → H+ [endoplasmic reticulum membrane] + palmitoleate [endoplasmic reticulum membrane] + 1-acylglycerophosphocholine (18:1) [endoplasmic reticulum membrane]. PC phospholipase B (1-18:1, 2-16:1), ER membrane (No1), encoded by NTE1 [NTE1_KLULA].
- H2O [endoplasmic reticulum membrane] + 1-acylglycerophosphocholine (18:1) [endoplasmic reticulum membrane] + 1.4065e-07 prot_Q6CWC2 [cytoplasm] → H+ [endoplasmic reticulum membrane] + oleate [endoplasmic reticulum membrane] + sn-glycero-3-phosphocholine [endoplasmic reticulum membrane]. LPC phospholipase B (18:1), ER membrane (No1), encoded by NTE1 [NTE1_KLULA].
- 3.9683e-05 prot_Q6CV75 [cytoplasm] + pmet_r_2491 [endoplasmic reticulum membrane] → H+ [endoplasmic reticulum membrane] + S-adenosyl-L-homocysteine [endoplasmic reticulum membrane] + phosphatidyl-N-methylethanolamine (1-18:1, 2-16:1) [endoplasmic reticulum membrane]. PE methyltransferase (1-18:1, 2-16:1), ER membrane (No2), encoded by OPI3 [Q6CV75_KLULA].
- diglyceride (1-18:1, 2-16:1) + CDP-choline → H+ + CMP + phosphatidylcholine (1-18:1, 2-16:1) in the endoplasmic reticulum membrane. cholinephosphotransferase (1-18:1, 2-16:1), ER membrane (EC 2.7.8.1, 2.7.8.2), encoded by EPT1 [YHR123W] or CPT1 [Q6CIS5_KLULA].
- H+ [endoplasmic reticulum membrane] + phosphatidate (1-18:1, 2-16:1) [endoplasmic reticulum membrane] + CTP [endoplasmic reticulum membrane] + 3.1141e-05 prot_Q6CIR2 [cytoplasm] → diphosphate [endoplasmic reticulum membrane] + CDP-diacylglycerol (1-18:1, 2-16:1) [endoplasmic reticulum membrane]. CDP-diacylglycerol synthase (1-18:1, 2-16:1), ER membrane (No1), encoded by CDS1 [Q6CIR2_KLULA].
- CDP-diacylglycerol (1-18:1, 2-16:1) [endoplasmic reticulum membrane] + L-serine [endoplasmic reticulum membrane] + 8.547e-07 prot_Q6CKK6 [cytoplasm] → H+ [endoplasmic reticulum membrane] + CMP [endoplasmic reticulum membrane] + phosphatidyl-L-serine (1-18:1, 2-16:1) [endoplasmic reticulum membrane]. PS synthase (1-18:1, 2-16:1), ER membrane (No1), encoded by CHO1 [Q6CKK6_KLULA].
- CDP-diacylglycerol (1-18:1, 2-16:1) [endoplasmic reticulum membrane] + myo-inositol [endoplasmic reticulum membrane] + 0.00061275 prot_Q6CQR2 [cytoplasm] → H+ [endoplasmic reticulum membrane] + CMP [endoplasmic reticulum membrane] + 1-phosphatidyl-1D-myo-inositol (1-18:1, 2-16:1) [endoplasmic reticulum membrane]. PI synthase (1-18:1, 2-16:1), ER membrane (No1), encoded by PIS1 [Q6CQR2_KLULA].
- diphosphate [endoplasmic reticulum membrane] + CDP-diacylglycerol (1-18:1, 2-16:1) [endoplasmic reticulum membrane] + 3.1141e-05 prot_Q6CIR2 [cytoplasm] → H+ [endoplasmic reticulum membrane] + phosphatidate (1-18:1, 2-16:1) [endoplasmic reticulum membrane] + CTP [endoplasmic reticulum membrane]. CDP-diacylglycerol synthase (1-18:1, 2-16:1), ER membrane (reversible) (No1), encoded by CDS1 [Q6CIR2_KLULA].
- diglyceride (1-16:0, 2-18:1) + CTP → H+ + phosphatidate (1-16:0, 2-18:1) + CDP in the endoplasmic reticulum membrane. DAG kinase (1-16:0, 2-18:1), ER membrane (EC 2.7.1.174), encoded by DGK1 [Q6CKR7_KLULA].
- H2O + phosphatidate (1-16:0, 2-18:1) → phosphate + diglyceride (1-16:0, 2-18:1) in the endoplasmic reticulum membrane. PA phosphatase (1-16:0, 2-18:1), ER membrane (EC 3.1.3.4), encoded by PAH1 [Q6CRD9_KLULA].
- diglyceride (1-16:0, 2-18:1) + CDP-ethanolamine → H+ + CMP + phosphatidylethanolamine (1-16:0, 2-18:1) in the endoplasmic reticulum membrane. ethanolaminephosphotransferase (1-16:0, 2-18:1), ER membrane (EC 2.7.8.1, 2.7.8.2), encoded by EPT1 [YHR123W].
- S-adenosyl-L-methionine + phosphatidylethanolamine (1-16:0, 2-18:1) → pmet_r_2492 in the endoplasmic reticulum membrane. PE methyltransferase (1-16:0, 2-18:1), ER membrane (arm), encoded by CHO2 [CHO2_KLULA] or OPI3 [Q6CV75_KLULA].
- 9.7012e-06 prot_Q6CJI9 [cytoplasm] + pmet_r_2492 [endoplasmic reticulum membrane] → H+ [endoplasmic reticulum membrane] + S-adenosyl-L-homocysteine [endoplasmic reticulum membrane] + phosphatidyl-N-methylethanolamine (1-16:0, 2-18:1) [endoplasmic reticulum membrane]. PE methyltransferase (1-16:0, 2-18:1), ER membrane (No1), encoded by CHO2 [CHO2_KLULA].
- S-adenosyl-L-methionine [endoplasmic reticulum membrane] + phosphatidyl-N-methylethanolamine (1-16:0, 2-18:1) [endoplasmic reticulum membrane] + 3.9683e-05 prot_Q6CV75 [cytoplasm] → H+ [endoplasmic reticulum membrane] + S-adenosyl-L-homocysteine [endoplasmic reticulum membrane] + phosphatidyl-N,N-dimethylethanolamine (1-16:0, 2-18:1) [endoplasmic reticulum membrane]. phosphatidyl-N-methylethanolamine methyltransferase (1-16:0, 2-18:1), ER membrane (No1), encoded by OPI3 [Q6CV75_KLULA].
- S-adenosyl-L-methionine [endoplasmic reticulum membrane] + phosphatidyl-N,N-dimethylethanolamine (1-16:0, 2-18:1) [endoplasmic reticulum membrane] + 3.9683e-05 prot_Q6CV75 [cytoplasm] → H+ [endoplasmic reticulum membrane] + S-adenosyl-L-homocysteine [endoplasmic reticulum membrane] + phosphatidylcholine (1-16:0, 2-18:1) [endoplasmic reticulum membrane]. phosphatidyl-N,N-dimethylethanolamine methyltransferase (1-16:0, 2-18:1), ER membrane (No1), encoded by OPI3 [Q6CV75_KLULA].
- H2O [endoplasmic reticulum membrane] + phosphatidylcholine (1-16:0, 2-18:1) [endoplasmic reticulum membrane] + 1.4065e-07 prot_Q6CWC2 [cytoplasm] → H+ [endoplasmic reticulum membrane] + oleate [endoplasmic reticulum membrane] + 1-acylglycerophosphocholine (16:0) [endoplasmic reticulum membrane]. PC phospholipase B (1-16:0, 2-18:1), ER membrane (No1), encoded by NTE1 [NTE1_KLULA].
- H2O [endoplasmic reticulum membrane] + 1-acylglycerophosphocholine (16:0) [endoplasmic reticulum membrane] + 1.4065e-07 prot_Q6CWC2 [cytoplasm] → H+ [endoplasmic reticulum membrane] + palmitate [endoplasmic reticulum membrane] + sn-glycero-3-phosphocholine [endoplasmic reticulum membrane]. LPC phospholipase B (16:0), ER membrane (No1), encoded by NTE1 [NTE1_KLULA].
- 3.9683e-05 prot_Q6CV75 [cytoplasm] + pmet_r_2492 [endoplasmic reticulum membrane] → H+ [endoplasmic reticulum membrane] + S-adenosyl-L-homocysteine [endoplasmic reticulum membrane] + phosphatidyl-N-methylethanolamine (1-16:0, 2-18:1) [endoplasmic reticulum membrane]. PE methyltransferase (1-16:0, 2-18:1), ER membrane (No2), encoded by OPI3 [Q6CV75_KLULA].
- diglyceride (1-16:0, 2-18:1) + CDP-choline → H+ + CMP + phosphatidylcholine (1-16:0, 2-18:1) in the endoplasmic reticulum membrane. cholinephosphotransferase (1-16:0, 2-18:1), ER membrane (EC 2.7.8.1, 2.7.8.2), encoded by EPT1 [YHR123W] or CPT1 [Q6CIS5_KLULA].
- H+ [endoplasmic reticulum membrane] + phosphatidate (1-16:0, 2-18:1) [endoplasmic reticulum membrane] + CTP [endoplasmic reticulum membrane] + 3.1141e-05 prot_Q6CIR2 [cytoplasm] → diphosphate [endoplasmic reticulum membrane] + CDP-diacylglycerol (1-16:0, 2-18:1) [endoplasmic reticulum membrane]. CDP-diacylglycerol synthase (1-16:0, 2-18:1), ER membrane (No1), encoded by CDS1 [Q6CIR2_KLULA].
- CDP-diacylglycerol (1-16:0, 2-18:1) [endoplasmic reticulum membrane] + L-serine [endoplasmic reticulum membrane] + 8.547e-07 prot_Q6CKK6 [cytoplasm] → H+ [endoplasmic reticulum membrane] + CMP [endoplasmic reticulum membrane] + phosphatidyl-L-serine (1-16:0, 2-18:1) [endoplasmic reticulum membrane]. PS synthase (1-16:0, 2-18:1), ER membrane (No1), encoded by CHO1 [Q6CKK6_KLULA].
- CDP-diacylglycerol (1-16:0, 2-18:1) [endoplasmic reticulum membrane] + myo-inositol [endoplasmic reticulum membrane] + 0.00061275 prot_Q6CQR2 [cytoplasm] → H+ [endoplasmic reticulum membrane] + CMP [endoplasmic reticulum membrane] + 1-phosphatidyl-1D-myo-inositol (1-16:0, 2-18:1) [endoplasmic reticulum membrane]. PI synthase (1-16:0, 2-18:1), ER membrane (No1), encoded by PIS1 [Q6CQR2_KLULA].
- diphosphate [endoplasmic reticulum membrane] + CDP-diacylglycerol (1-16:0, 2-18:1) [endoplasmic reticulum membrane] + 3.1141e-05 prot_Q6CIR2 [cytoplasm] → H+ [endoplasmic reticulum membrane] + phosphatidate (1-16:0, 2-18:1) [endoplasmic reticulum membrane] + CTP [endoplasmic reticulum membrane]. CDP-diacylglycerol synthase (1-16:0, 2-18:1), ER membrane (reversible) (No1), encoded by CDS1 [Q6CIR2_KLULA].
- diglyceride (1-16:1, 2-18:1) + CTP → H+ + phosphatidate (1-16:1, 2-18:1) + CDP in the endoplasmic reticulum membrane. DAG kinase (1-16:1, 2-18:1), ER membrane (EC 2.7.1.174), encoded by DGK1 [Q6CKR7_KLULA].
- H2O + phosphatidate (1-16:1, 2-18:1) → phosphate + diglyceride (1-16:1, 2-18:1) in the endoplasmic reticulum membrane. PA phosphatase (1-16:1, 2-18:1), ER membrane (EC 3.1.3.4), encoded by PAH1 [Q6CRD9_KLULA].
- diglyceride (1-16:1, 2-18:1) + CDP-ethanolamine → H+ + CMP + phosphatidylethanolamine (1-16:1, 2-18:1) in the endoplasmic reticulum membrane. ethanolaminephosphotransferase (1-16:1, 2-18:1), ER membrane (EC 2.7.8.1, 2.7.8.2), encoded by EPT1 [YHR123W].
- S-adenosyl-L-methionine + phosphatidylethanolamine (1-16:1, 2-18:1) → pmet_r_2493 in the endoplasmic reticulum membrane. PE methyltransferase (1-16:1, 2-18:1), ER membrane (arm), encoded by CHO2 [CHO2_KLULA] or OPI3 [Q6CV75_KLULA].
- 9.7012e-06 prot_Q6CJI9 [cytoplasm] + pmet_r_2493 [endoplasmic reticulum membrane] → H+ [endoplasmic reticulum membrane] + S-adenosyl-L-homocysteine [endoplasmic reticulum membrane] + phosphatidyl-N-methylethanolamine (1-16:1, 2-18:1) [endoplasmic reticulum membrane]. PE methyltransferase (1-16:1, 2-18:1), ER membrane (No1), encoded by CHO2 [CHO2_KLULA].
- S-adenosyl-L-methionine [endoplasmic reticulum membrane] + phosphatidyl-N-methylethanolamine (1-16:1, 2-18:1) [endoplasmic reticulum membrane] + 3.9683e-05 prot_Q6CV75 [cytoplasm] → H+ [endoplasmic reticulum membrane] + S-adenosyl-L-homocysteine [endoplasmic reticulum membrane] + phosphatidyl-N,N-dimethylethanolamine (1-16:1, 2-18:1) [endoplasmic reticulum membrane]. phosphatidyl-N-methylethanolamine methyltransferase (1-16:1, 2-18:1), ER membrane (No1), encoded by OPI3 [Q6CV75_KLULA].
- S-adenosyl-L-methionine [endoplasmic reticulum membrane] + phosphatidyl-N,N-dimethylethanolamine (1-16:1, 2-18:1) [endoplasmic reticulum membrane] + 3.9683e-05 prot_Q6CV75 [cytoplasm] → H+ [endoplasmic reticulum membrane] + S-adenosyl-L-homocysteine [endoplasmic reticulum membrane] + phosphatidylcholine (1-16:1, 2-18:1) [endoplasmic reticulum membrane]. phosphatidyl-N,N-dimethylethanolamine methyltransferase (1-16:1, 2-18:1), ER membrane (No1), encoded by OPI3 [Q6CV75_KLULA].
- H2O [endoplasmic reticulum membrane] + phosphatidylcholine (1-16:1, 2-18:1) [endoplasmic reticulum membrane] + 1.4065e-07 prot_Q6CWC2 [cytoplasm] → H+ [endoplasmic reticulum membrane] + oleate [endoplasmic reticulum membrane] + 1-acylglycerophosphocholine (16:1) [endoplasmic reticulum membrane]. PC phospholipase B (1-16:1, 2-18:1), ER membrane (No1), encoded by NTE1 [NTE1_KLULA].
- 3.9683e-05 prot_Q6CV75 [cytoplasm] + pmet_r_2493 [endoplasmic reticulum membrane] → H+ [endoplasmic reticulum membrane] + S-adenosyl-L-homocysteine [endoplasmic reticulum membrane] + phosphatidyl-N-methylethanolamine (1-16:1, 2-18:1) [endoplasmic reticulum membrane]. PE methyltransferase (1-16:1, 2-18:1), ER membrane (No2), encoded by OPI3 [Q6CV75_KLULA].
- diglyceride (1-16:1, 2-18:1) + CDP-choline → H+ + CMP + phosphatidylcholine (1-16:1, 2-18:1) in the endoplasmic reticulum membrane. cholinephosphotransferase (1-16:1, 2-18:1), ER membrane (EC 2.7.8.1, 2.7.8.2), encoded by EPT1 [YHR123W] or CPT1 [Q6CIS5_KLULA].
- H+ [endoplasmic reticulum membrane] + phosphatidate (1-16:1, 2-18:1) [endoplasmic reticulum membrane] + CTP [endoplasmic reticulum membrane] + 3.1141e-05 prot_Q6CIR2 [cytoplasm] → diphosphate [endoplasmic reticulum membrane] + CDP-diacylglycerol (1-16:1, 2-18:1) [endoplasmic reticulum membrane]. CDP-diacylglycerol synthase (1-16:1, 2-18:1), ER membrane (No1), encoded by CDS1 [Q6CIR2_KLULA].
- CDP-diacylglycerol (1-16:1, 2-18:1) [endoplasmic reticulum membrane] + L-serine [endoplasmic reticulum membrane] + 8.547e-07 prot_Q6CKK6 [cytoplasm] → H+ [endoplasmic reticulum membrane] + CMP [endoplasmic reticulum membrane] + phosphatidyl-L-serine (1-16:1, 2-18:1) [endoplasmic reticulum membrane]. PS synthase (1-16:1, 2-18:1), ER membrane (No1), encoded by CHO1 [Q6CKK6_KLULA].
- CDP-diacylglycerol (1-16:1, 2-18:1) [endoplasmic reticulum membrane] + myo-inositol [endoplasmic reticulum membrane] + 0.00061275 prot_Q6CQR2 [cytoplasm] → H+ [endoplasmic reticulum membrane] + CMP [endoplasmic reticulum membrane] + 1-phosphatidyl-1D-myo-inositol (1-16:1, 2-18:1) [endoplasmic reticulum membrane]. PI synthase (1-16:1, 2-18:1), ER membrane (No1), encoded by PIS1 [Q6CQR2_KLULA].
- diphosphate [endoplasmic reticulum membrane] + CDP-diacylglycerol (1-16:1, 2-18:1) [endoplasmic reticulum membrane] + 3.1141e-05 prot_Q6CIR2 [cytoplasm] → H+ [endoplasmic reticulum membrane] + phosphatidate (1-16:1, 2-18:1) [endoplasmic reticulum membrane] + CTP [endoplasmic reticulum membrane]. CDP-diacylglycerol synthase (1-16:1, 2-18:1), ER membrane (reversible) (No1), encoded by CDS1 [Q6CIR2_KLULA].
- diglyceride (1-18:0, 2-18:1) + CTP → H+ + phosphatidate (1-18:0, 2-18:1) + CDP in the endoplasmic reticulum membrane. DAG kinase (1-18:0, 2-18:1), ER membrane (EC 2.7.1.174), encoded by DGK1 [Q6CKR7_KLULA].
- H2O + phosphatidate (1-18:0, 2-18:1) → phosphate + diglyceride (1-18:0, 2-18:1) in the endoplasmic reticulum membrane. PA phosphatase (1-18:0, 2-18:1), ER membrane (EC 3.1.3.4), encoded by PAH1 [Q6CRD9_KLULA].
- diglyceride (1-18:0, 2-18:1) + CDP-ethanolamine → H+ + CMP + phosphatidylethanolamine (1-18:0, 2-18:1) in the endoplasmic reticulum membrane. ethanolaminephosphotransferase (1-18:0, 2-18:1), ER membrane (EC 2.7.8.1, 2.7.8.2), encoded by EPT1 [YHR123W].
- S-adenosyl-L-methionine + phosphatidylethanolamine (1-18:0, 2-18:1) → pmet_r_2494 in the endoplasmic reticulum membrane. PE methyltransferase (1-18:0, 2-18:1), ER membrane (arm), encoded by CHO2 [CHO2_KLULA] or OPI3 [Q6CV75_KLULA].
- 9.7012e-06 prot_Q6CJI9 [cytoplasm] + pmet_r_2494 [endoplasmic reticulum membrane] → H+ [endoplasmic reticulum membrane] + S-adenosyl-L-homocysteine [endoplasmic reticulum membrane] + phosphatidyl-N-methylethanolamine (1-18:0, 2-18:1) [endoplasmic reticulum membrane]. PE methyltransferase (1-18:0, 2-18:1), ER membrane (No1), encoded by CHO2 [CHO2_KLULA].
- S-adenosyl-L-methionine [endoplasmic reticulum membrane] + phosphatidyl-N-methylethanolamine (1-18:0, 2-18:1) [endoplasmic reticulum membrane] + 3.9683e-05 prot_Q6CV75 [cytoplasm] → H+ [endoplasmic reticulum membrane] + S-adenosyl-L-homocysteine [endoplasmic reticulum membrane] + phosphatidyl-N,N-dimethylethanolamine (1-18:0, 2-18:1) [endoplasmic reticulum membrane]. phosphatidyl-N-methylethanolamine methyltransferase (1-18:0, 2-18:1), ER membrane (No1), encoded by OPI3 [Q6CV75_KLULA].
- S-adenosyl-L-methionine [endoplasmic reticulum membrane] + phosphatidyl-N,N-dimethylethanolamine (1-18:0, 2-18:1) [endoplasmic reticulum membrane] + 3.9683e-05 prot_Q6CV75 [cytoplasm] → H+ [endoplasmic reticulum membrane] + S-adenosyl-L-homocysteine [endoplasmic reticulum membrane] + phosphatidylcholine (1-18:0, 2-18:1) [endoplasmic reticulum membrane]. phosphatidyl-N,N-dimethylethanolamine methyltransferase (1-18:0, 2-18:1), ER membrane (No1), encoded by OPI3 [Q6CV75_KLULA].
- H2O [endoplasmic reticulum membrane] + phosphatidylcholine (1-18:0, 2-18:1) [endoplasmic reticulum membrane] + 1.4065e-07 prot_Q6CWC2 [cytoplasm] → H+ [endoplasmic reticulum membrane] + oleate [endoplasmic reticulum membrane] + 1-acylglycerophosphocholine (18:0) [endoplasmic reticulum membrane]. PC phospholipase B (1-18:0, 2-18:1), ER membrane (No1), encoded by NTE1 [NTE1_KLULA].
- 3.9683e-05 prot_Q6CV75 [cytoplasm] + pmet_r_2494 [endoplasmic reticulum membrane] → H+ [endoplasmic reticulum membrane] + S-adenosyl-L-homocysteine [endoplasmic reticulum membrane] + phosphatidyl-N-methylethanolamine (1-18:0, 2-18:1) [endoplasmic reticulum membrane]. PE methyltransferase (1-18:0, 2-18:1), ER membrane (No2), encoded by OPI3 [Q6CV75_KLULA].
- diglyceride (1-18:0, 2-18:1) + CDP-choline → H+ + CMP + phosphatidylcholine (1-18:0, 2-18:1) in the endoplasmic reticulum membrane. cholinephosphotransferase (1-18:0, 2-18:1), ER membrane (EC 2.7.8.1, 2.7.8.2), encoded by EPT1 [YHR123W] or CPT1 [Q6CIS5_KLULA].
- H+ [endoplasmic reticulum membrane] + phosphatidate (1-18:0, 2-18:1) [endoplasmic reticulum membrane] + CTP [endoplasmic reticulum membrane] + 3.1141e-05 prot_Q6CIR2 [cytoplasm] → diphosphate [endoplasmic reticulum membrane] + CDP-diacylglycerol (1-18:0, 2-18:1) [endoplasmic reticulum membrane]. CDP-diacylglycerol synthase (1-18:0, 2-18:1), ER membrane (No1), encoded by CDS1 [Q6CIR2_KLULA].
- CDP-diacylglycerol (1-18:0, 2-18:1) [endoplasmic reticulum membrane] + L-serine [endoplasmic reticulum membrane] + 8.547e-07 prot_Q6CKK6 [cytoplasm] → H+ [endoplasmic reticulum membrane] + CMP [endoplasmic reticulum membrane] + phosphatidyl-L-serine (1-18:0, 2-18:1) [endoplasmic reticulum membrane]. PS synthase (1-18:0, 2-18:1), ER membrane (No1), encoded by CHO1 [Q6CKK6_KLULA].
- CDP-diacylglycerol (1-18:0, 2-18:1) [endoplasmic reticulum membrane] + myo-inositol [endoplasmic reticulum membrane] + 0.00061275 prot_Q6CQR2 [cytoplasm] → H+ [endoplasmic reticulum membrane] + CMP [endoplasmic reticulum membrane] + 1-phosphatidyl-1D-myo-inositol (1-18:0, 2-18:1) [endoplasmic reticulum membrane]. PI synthase (1-18:0, 2-18:1), ER membrane (No1), encoded by PIS1 [Q6CQR2_KLULA].
- diphosphate [endoplasmic reticulum membrane] + CDP-diacylglycerol (1-18:0, 2-18:1) [endoplasmic reticulum membrane] + 3.1141e-05 prot_Q6CIR2 [cytoplasm] → H+ [endoplasmic reticulum membrane] + phosphatidate (1-18:0, 2-18:1) [endoplasmic reticulum membrane] + CTP [endoplasmic reticulum membrane]. CDP-diacylglycerol synthase (1-18:0, 2-18:1), ER membrane (reversible) (No1), encoded by CDS1 [Q6CIR2_KLULA].
- diglyceride (1-18:1, 2-18:1) + CTP → H+ + phosphatidate (1-18:1, 2-18:1) + CDP in the endoplasmic reticulum membrane. DAG kinase (1-18:1, 2-18:1), ER membrane (EC 2.7.1.174), encoded by DGK1 [Q6CKR7_KLULA].
- H2O + phosphatidate (1-18:1, 2-18:1) → phosphate + diglyceride (1-18:1, 2-18:1) in the endoplasmic reticulum membrane. PA phosphatase (1-18:1, 2-18:1), ER membrane (EC 3.1.3.4), encoded by PAH1 [Q6CRD9_KLULA].
- diglyceride (1-18:1, 2-18:1) + CDP-ethanolamine → H+ + CMP + phosphatidylethanolamine (1-18:1, 2-18:1) in the endoplasmic reticulum membrane. ethanolaminephosphotransferase (1-18:1, 2-18:1), ER membrane (EC 2.7.8.1, 2.7.8.2), encoded by EPT1 [YHR123W].
- S-adenosyl-L-methionine + phosphatidylethanolamine (1-18:1, 2-18:1) → pmet_r_2495 in the endoplasmic reticulum membrane. PE methyltransferase (1-18:1, 2-18:1), ER membrane (arm), encoded by CHO2 [CHO2_KLULA] or OPI3 [Q6CV75_KLULA].
- 9.7012e-06 prot_Q6CJI9 [cytoplasm] + pmet_r_2495 [endoplasmic reticulum membrane] → H+ [endoplasmic reticulum membrane] + S-adenosyl-L-homocysteine [endoplasmic reticulum membrane] + phosphatidyl-N-methylethanolamine (1-18:1, 2-18:1) [endoplasmic reticulum membrane]. PE methyltransferase (1-18:1, 2-18:1), ER membrane (No1), encoded by CHO2 [CHO2_KLULA].
- S-adenosyl-L-methionine [endoplasmic reticulum membrane] + phosphatidyl-N-methylethanolamine (1-18:1, 2-18:1) [endoplasmic reticulum membrane] + 3.9683e-05 prot_Q6CV75 [cytoplasm] → H+ [endoplasmic reticulum membrane] + S-adenosyl-L-homocysteine [endoplasmic reticulum membrane] + phosphatidyl-N,N-dimethylethanolamine (1-18:1, 2-18:1) [endoplasmic reticulum membrane]. phosphatidyl-N-methylethanolamine methyltransferase (1-18:1, 2-18:1), ER membrane (No1), encoded by OPI3 [Q6CV75_KLULA].